Do005210.1 targets
Dichanthelium oligosanthes, PlantRegMap

Method: promoter motif matches that lie in conserved elements or pass the FunTFBS conservation filter

Targets with a functional binding site (FunTFBS) (75):
Do004031.1, Do022545.1, Do014106.1, Do013542.1, Do012844.1, Do002539.1, Do020689.1, Do019315.1, Do017572.1, Do008508.1, Do022933.1, Do009413.1, Do008331.1, Do014799.1, Do000808.1, Do002434.1, Do008903.1, Do019581.1, Do019758.1, Do004233.1, Do005915.1, Do028218.1, Do017633.1, Do006647.1, Do026154.1,
Do006564.1, Do002373.1, Do018637.1, Do027878.1, Do010870.1, Do010132.1, Do006109.1, Do011577.1, Do014462.1, Do004016.1, Do000982.1, Do021190.1, Do021752.1, Do003265.1, Do018765.1, Do008818.1, Do002315.1, Do011792.1, Do000228.1, Do028230.1, Do028050.1, Do003436.1, Do004122.1, Do012430.1, Do018627.1,
Do009766.1, Do015022.1, Do025438.1, Do027534.1, Do007179.1, Do024242.1, Do029223.1, Do010340.1, Do019280.1, Do014097.1, Do000347.1, Do011627.1, Do016314.1, Do026113.1, Do004896.1, Do025014.1, Do026124.1, Do016661.1, Do018983.1, Do012340.1, Do016241.1, Do014755.1, Do014798.1, Do003195.1, Do019745.1

Targets with a motif in a conserved element (163):
Do000045.1, Do000506.1, Do000513.1, Do000593.1, Do000629.1, Do000805.1, Do000845.1, Do000985.1, Do001061.1, Do001611.1, Do001778.1, Do001792.1, Do002011.1, Do002023.1, Do002233.1, Do002335.1, Do002557.1, Do002614.1, Do002971.1, Do003002.1, Do003099.1, Do003107.1, Do003681.1, Do003702.1, Do003744.1,
Do003915.1, Do003942.1, Do004109.1, Do004134.1, Do004137.1, Do004275.1, Do004372.1, Do004614.1, Do004701.1, Do004745.1, Do004942.1, Do005361.1, Do006158.1, Do006262.1, Do006290.1, Do006440.1, Do006547.1, Do006560.1, Do007144.1, Do007451.1, Do007789.1, Do008033.1, Do008224.1, Do008877.1, Do008904.1,
Do008942.1, Do009037.1, Do009178.1, Do009245.1, Do009962.1, Do009966.1, Do010218.1, Do010269.1, Do010287.1, Do010289.1, Do010370.1, Do010498.1, Do010967.1, Do011080.1, Do011248.1, Do011392.1, Do011804.1, Do011883.1, Do012038.1, Do012140.1, Do012199.1, Do012461.1, Do012618.1, Do012978.1, Do013323.1,
Do013376.1, Do013380.1, Do013382.1, Do013657.1, Do013763.1, Do013811.1, Do014010.1, Do014134.1, Do014165.1, Do014390.1, Do014535.1, Do014788.1, Do014797.1, Do014856.1, Do015029.1, Do015254.1, Do015683.1, Do015774.1, Do015849.1, Do016067.1, Do016102.1, Do016328.1, Do016457.1, Do016462.1, Do016700.1,
Do016759.1, Do016848.1, Do016860.1, Do017230.1, Do017485.1, Do017847.1, Do018182.1, Do018282.1, Do018322.1, Do018705.1, Do018740.1, Do018809.1, Do018829.1, Do018964.1, Do019198.1, Do019210.1, Do019219.1, Do019246.1, Do019363.1, Do019494.1, Do019497.1, Do019500.1, Do019545.1, Do020228.1, Do020513.1,
Do020670.1, Do020684.1, Do020891.1, Do021027.1, Do021241.1, Do021276.1, Do021377.1, Do021558.1, Do021585.1, Do022049.1, Do022503.1, Do022560.1, Do022856.1, Do023040.1, Do023071.1, Do023423.1, Do023779.1, Do023875.1, Do024249.1, Do024422.1, Do024705.1, Do024709.1, Do025112.1, Do025425.1, Do025433.1,
Do025778.1, Do025846.1, Do026013.1, Do027005.1, Do027236.1, Do027566.1, Do027694.1, Do027856.1, Do028214.1, Do028430.1, Do028853.1, Do029218.1, Do029806.1
